Pathway: Protein export - Spinacia oleracea (spinach)
KEGG pathway soe03060
Organism: Spinacia oleracea (spinach) (Eukaryotes > Plants > Eudicots > Goosefoot family)
Projected from a reference pathway through KEGG orthologs, so not all of it need apply to this organism.
Only part of this genome's gene assignments is listed here.
Class: Genetic Information Processing > Folding, sorting and degradation

Genes:
- 110776360: ATPase GET3A [K01551; EC 7.3.2.7, 7.3.-.-]
- 110783840: ATPase GET3B-like isoform X1 [K01551; EC 7.3.2.7, 7.3.-.-]
- 110776089: protein translocase subunit SecA, chloroplastic [K03070; EC 7.4.2.8]
- 110781992: protein translocase subunit SECA2, chloroplastic isoform X1 [K03070; EC 7.4.2.8]
- 110795540: thylakoidal processing peptidase 1, chloroplastic-like [K03100; EC 3.4.21.89]
- 110801272: chloroplast processing peptidase [K03100; EC 3.4.21.89]
- 110785427: signal recognition particle 14 kDa protein [K03104]
- 110792886: signal recognition particle 19 kDa protein isoform X1 [K03105]
- 110775341: signal recognition particle subunit SRP54 2-like [K03106; EC 3.6.5.4]
- 110784271: signal recognition particle subunit SRP54 2 [K03106; EC 3.6.5.4]
- 110784517: signal recognition particle subunit SRP54, chloroplastic [K03106; EC 3.6.5.4]
- 110784616: uncharacterized protein LOC110784616 [K03107]
- 110782078: uncharacterized protein LOC110782078 isoform X1 [K03108]
- 110782389: uncharacterized protein LOC110782389 [K03108]
- 110804463: signal recognition particle 9 kDa protein [K03109]
- 110789058: cell division protein FtsY homolog, chloroplastic [K03110]
- 110774930: sec-independent protein translocase protein TATA, chloroplastic [K03116]
- 110774807: sec-independent protein translocase protein TATC, chloroplastic [K03118]
- 110786215: mitochondrial inner membrane protein OXA1-like [K03217]
- 110786413: mitochondrial inner membrane protein OXA1-like [K03217]
- 110793652: inner membrane protein PPF-1, chloroplastic isoform X1 [K03217]
- 110796563: inner membrane protein PPF-1, chloroplastic isoform X1 [K03217]
- 110783574: protein transport protein Sec61 subunit gamma-1 [K07342]
- 110787280: protein transport protein Sec61 subunit gamma [K07342]
- 110788996: protein transport protein Sec61 subunit beta [K09481]
- 110783146: luminal-binding protein [K09490; EC 5.6.1.10]
- 110794679: luminal-binding protein 4-like [K09490; EC 5.6.1.10]
- 110784091: dnaJ protein ERDJ2A-like [K09540]
- 110800864: mitochondrial inner membrane protease subunit 2 [K09648; EC 3.4.21.-]
- 110789614: uncharacterized protein LOC110789614 [K10956]
- 110791659: preprotein translocase subunit SECY, chloroplastic isoform X1 [K10956]
- 110802815: uncharacterized protein LOC110802815 [K10956]
- 110797035: uncharacterized protein LOC110797035 [K12272]
- 110801435: translocation protein SEC62 [K12275]
- 110780625: signal peptidase complex subunit 1 [K12946; EC 3.4.-.-]
- 110796319: signal peptidase complex subunit 2 [K12947; EC 3.4.-.-]
- 110800492: signal peptidase complex subunit 3 [K12948; EC 3.4.-.-]
- 110776670: uncharacterized protein LOC110776670 [K13280; EC 3.4.21.89]
- 110779690: uncharacterized protein LOC110779690 [K13280; EC 3.4.21.89]
- 110788102: uncharacterized protein LOC110788102 [K13280; EC 3.4.21.89]
- 110794116: uncharacterized protein LOC110794116 [K13280; EC 3.4.21.89]
- 110805380: uncharacterized protein LOC110805380 [K13280; EC 3.4.21.89]
- 130461924: uncharacterized protein LOC130461924 [K13280; EC 3.4.21.89]
- 110774692: uncharacterized protein LOC110774692 [K13431]
- 110795596: small glutamine-rich tetratricopeptide repeat-containing protein alpha [K16365]
- 110784111: protein GET1 [K22384]
- 110778292: protein GET4 [K23387]
- 110799250: ubiquitin-like domain-containing protein CIP73 isoform X1 [K23390]
- 110802375: uncharacterized protein LOC110802375 [K27164]
